Glycine cleavage in Halosolutus gelatinilyticus SQT-29-1

Genome GCF_023028105.1 (Euryarchaeota); 5 of 5 orthologous groups present.

- GcvP1, Glycine cleavage system protein P (pyridoxal-binding), N-terminal domain (COG0403; EC 1.4.4.2): MUH00_RS00870 (WP_247001738.1, 445 aa)
- GcvP2, Glycine cleavage system protein P (pyridoxal-binding), C-terminal domain (COG1003; EC 1.4.4.2): MUH00_RS00865 (WP_247001736.1, 496 aa)
- GcvT, Glycine cleavage system protein T (aminomethyltransferase) (COG0404; EC 2.1.2.10): MUH00_RS05575 (WP_247002864.1, 372 aa), MUH00_RS07570 (WP_247003490.1, 838 aa), MUH00_RS20475 (WP_247004130.1, 439 aa), MUH00_RS20480 (WP_247004132.1, 461 aa)
- GcvH, Glycine cleavage system protein H (lipoate-binding) (COG0509): MUH00_RS00010 (WP_247001418.1, 127 aa)
- Lpd, Dihydrolipoyl dehydrogenase (COG1249; EC 1.8.1.4): MUH00_RS06160 (WP_247003058.1, 486 aa), MUH00_RS08415 (WP_247003646.1, 506 aa), MUH00_RS20445 (WP_247004123.1, 473 aa)
